MapMan bin: Chromatin organisation > nucleosome remodeling > INO80 chromatin remodeling complex > component ARP5
Species: Spirodela polyrhiza
Database: MapMan bin assignment (PLAZA 5.0)
Identifier: 12.4.3.2
Parent bin: Chromatin organisation > nucleosome remodeling > INO80 chromatin remodeling complex

Genes assigned to this bin (1):
- Spipo6G0072700
